Organism: Tripterygium wilfordii
Source: MapMan bin assignment (PLAZA 5.0)

Regulatory component DCP1 (5):
TWI74G1108, TWI75G0010, TWI77G0830, TWI31G0363, TWI79G1089

Hydrolase component DCP2 (1):
TWI15G0705

Regulatory component DCP5 (3):
TWI75G0523, TWI31G1161, TWI79G0885

Scaffold component VCS (3):
TWI38G1429, TWI39G0122, TWI63G1743

MapMan bin: RNA processing > RNA surveillance > mRNA deadenylation-dependent decay > mRNA decapping complex
Identifier: 16.4.2.2
Parent bin: RNA processing > RNA surveillance > mRNA deadenylation-dependent decay
Child terms with annotated genes: RNA processing > RNA surveillance > mRNA deadenylation-dependent decay > mRNA decapping complex > regulatory component DCP1 (5); RNA processing > RNA surveillance > mRNA deadenylation-dependent decay > mRNA decapping complex > hydrolase component DCP2 (1); RNA processing > RNA surveillance > mRNA deadenylation-dependent decay > mRNA decapping complex > regulatory component DCP5 (3); RNA processing > RNA surveillance > mRNA deadenylation-dependent decay > mRNA decapping complex > scaffold component VCS (3)
